RNA biosynthesis > RNA polymerase II-dependent transcription > transcription co-activation > TFIId complex > TATA-box-binding component
Spirodela polyrhiza, MapMan bin assignment (MapMan store resource 545)

Identifier: 15.3.4.2.1
Parent bin: RNA biosynthesis > RNA polymerase II-dependent transcription > transcription co-activation > TFIId complex

Genes assigned to this bin (2):
- spipo2g0011200
- spipo9g0005400
